IMP biosynthesis via salvage pathway in Mycoplasmopsis citelli

Class: Purine metabolism. Proteins placed by automatic annotation (unreviewed entries).

Sub-pathway: IMP from hypoxanthine
Step 1 of 1: hypoxanthine phosphoribosyltransferase (EC 2.4.2.8). Genes: hpt (NCTC10181_00807, A0A449B2V8)
  IMP + diphosphate = hypoxanthine + 5-phospho-alpha-D-ribose 1-diphosphate [RHEA:17973]
  GMP + diphosphate = guanine + 5-phospho-alpha-D-ribose 1-diphosphate [RHEA:25424]
